RNA biosynthesis > RNA polymerase II-dependent transcription > transcription termination > helicase (SEN1)
Actinidia chinensis, MapMan bin assignment (PLAZA 5.0)

Identifier: 15.3.6.1
Parent bin: RNA biosynthesis > RNA polymerase II-dependent transcription > transcription termination

Genes assigned to this bin (1):
- Actinidia38813
